Pathway: Ribosome - Wielerella bovis
KEGG pathway wbo03010
Organism: Wielerella bovis (Prokaryotes > Bacteria > Betaproteobacteria > Wielerella)
The steps and any description are KEGG's general ones. This genome's genes are matched to them by orthology.
Class: Genetic Information Processing > Translation

[Genes]
* rpsA (MIS45_03045): 30S ribosomal protein S1 [K02945]
* rpsB (MIS45_00805): 30S ribosomal protein S2 [K02967]
* rpsC (MIS45_00465): 30S ribosomal protein S3 [K02982]
* rpsD (MIS45_00345): 30S ribosomal protein S4 [K02986]
* rpsE (MIS45_00385): 30S ribosomal protein S5 [K02988]
* rpsF (MIS45_07340): 30S ribosomal protein S6 [K02990]
* rpsG (MIS45_10265): 30S ribosomal protein S7 [K02992]
* rpsH (MIS45_00400): 30S ribosomal protein S8 [K02994]
* rpsI (MIS45_10640): 30S ribosomal protein S9 [K02996]
* rpsJ (MIS45_01440): 30S ribosomal protein S10 [K02946]
* rpsK (MIS45_00350): 30S ribosomal protein S11 [K02948]
* rpsL (MIS45_10270): 30S ribosomal protein S12 [K02950]
* rpsM (MIS45_00355): 30S ribosomal protein S13 [K02952]
* rpsN (MIS45_00405): 30S ribosomal protein S14 [K02954]
* rpsO (MIS45_03085): 30S ribosomal protein S15 [K02956]
* rpsP (MIS45_01980): 30S ribosomal protein S16 [K02959]
* rpsQ (MIS45_00450): 30S ribosomal protein S17 [K02961]
* rpsR (MIS45_07350): 30S ribosomal protein S18 [K02963]
* rpsS (MIS45_00475): 30S ribosomal protein S19 [K02965]
* rpsT (MIS45_02750): 30S ribosomal protein S20 [K02968]
* rpsU (MIS45_10795): 30S ribosomal protein S21 [K02970]
* rplA (MIS45_00580): 50S ribosomal protein L1 [K02863]
* rplB (MIS45_00480): 50S ribosomal protein L2 [K02886]
* rplC (MIS45_00495): 50S ribosomal protein L3 [K02906]
* rplD (MIS45_00490): 50S ribosomal protein L4 [K02926]
* rplE (MIS45_00410): 50S ribosomal protein L5 [K02931]
* rplF (MIS45_00395): 50S ribosomal protein L6 [K02933]
* rplL (MIS45_00570): 50S ribosomal protein L7/L12 [K02935]
* rplI (MIS45_07355): 50S ribosomal protein L9 [K02939]
* rplJ (MIS45_00575): 50S ribosomal protein L10 [K02864]
* rplK (MIS45_00585): 50S ribosomal protein L11 [K02867]
* rplM (MIS45_10645): 50S ribosomal protein L13 [K02871]
* rplN (MIS45_00420): 50S ribosomal protein L14 [K02874]
* rplO (MIS45_00375): 50S ribosomal protein L15 [K02876]
* rplP (MIS45_00460): 50S ribosomal protein L16 [K02878]
* rplQ (MIS45_00335): 50S ribosomal protein L17 [K02879]
* rplR (MIS45_00390): 50S ribosomal protein L18 [K02881]
* rplS (MIS45_01995): 50S ribosomal protein L19 [K02884]
* rplT (MIS45_03230): 50S ribosomal protein L20 [K02887]
* rplU (MIS45_00900): 50S ribosomal protein L21 [K02888]
* rplV (MIS45_00470): 50S ribosomal protein L22 [K02890]
* rplW (MIS45_00485): 50S ribosomal protein L23 [K02892]
* rplX (MIS45_00415): 50S ribosomal protein L24 [K02895]
* MIS45_02395: 50S ribosomal protein L25/general stress protein Ctc [K02897]
* rpmA (MIS45_00905): 50S ribosomal protein L27 [K02899]
* rpmB (MIS45_01405): 50S ribosomal protein L28 [K02902]
* rpmC (MIS45_00455): 50S ribosomal protein L29 [K02904]
* rpmD (MIS45_00380): 50S ribosomal protein L30 [K02907]
* MIS45_09855: type B 50S ribosomal protein L31 [K02909]
* rpmE (MIS45_00060): 50S ribosomal protein L31 [K02909]
* rpmF (MIS45_02010): 50S ribosomal protein L32 [K02911]
* rpmG (MIS45_01410): 50S ribosomal protein L33 [K02913]
* rpmH (MIS45_10975): 50S ribosomal protein L34 [K02914]
* rpmI (MIS45_03225): 50S ribosomal protein L35 [K02916]
* ykgO (MIS45_09860): type B 50S ribosomal protein L36 [K02919]
* rpmJ (MIS45_00360): 50S ribosomal protein L36 [K02919]
* rrf (MIS45_00810): 5S ribosomal RNA [K01985]
